One subsystem of EMBL GEMs Actinosynnema mirum DSM 43827, a genome-scale metabolic model of Actinosynnema mirum DSM 43827: 3 reactions and 2 genes.
The model file names no subsystems; reactions are grouped by the subsystem or pathway that their identifiers have in BiGG, VMH, KEGG or MetaCyc, so a group may be only a fragment of its pathway.

- FMN + H+ + NADPH → NADP+ + Flavin mononucleotide reduced in the cytosol. FMN reductase  NADPH dependent, no gene assigned.
- 4 H+ [cytosol] + 0.5 O2 [cytosol] + Menaquinol 7 [cytosol] → H2O [cytosol] + 4 H+ [extracellular space] + Menaquinone 7 [cytosol]. Menauinol oxidase  72 protons, no gene assigned.
- H+ + NADH + Menaquinone 7 → NAD+ + Menaquinol 7 in the cytosol. NADH dehydrogenase  Menaquinone 7  no proton, encoded by WP_012783313.1 or WP_015800648.1.

Subsystem: Membrane bioenergetics